Organism: Tolypothrix tenuis PCC 7101. Proteins placed by automatic annotation (unreviewed entries).

Sub-pathway: pyridoxine 5'-phosphate from D-erythrose 4-phosphate
Step 4 of 5: 4-hydroxythreonine-4-phosphate dehydrogenase (EC 1.1.1.262). Genes: pdxA (NIES37_54990, A0A1Z4N719)
  4-(phosphooxy)-L-threonine + NAD(+) = 3-amino-2-oxopropyl phosphate + CO2 + NADH [RHEA:32275]
Step 5 of 5: pyridoxine 5'-phosphate synthase (EC 2.6.99.2). Genes: pdxJ (NIES37_34540, A0A1Z4N1H2)
  3-amino-2-oxopropyl phosphate + 1-deoxy-D-xylulose 5-phosphate = pyridoxine 5'-phosphate + phosphate + 2 H2O + H(+) [RHEA:15265]

Pathway: pyridoxine 5'-phosphate biosynthesis (cofactor biosynthesis) in Tolypothrix tenuis PCC 7101.
